MapMan bin: Lipid metabolism > fatty acid biosynthesis > endoplasmic reticulum-localized fatty acid elongase (FAE) system
Species: Phyllostachys edulis
Database: MapMan bin assignment (PLAZA 5.0)
Identifier: 5.1.6
Parent bin: Lipid metabolism > fatty acid biosynthesis
Child terms with annotated genes: Lipid metabolism > fatty acid biosynthesis > endoplasmic reticulum-localized fatty acid elongase (FAE) system > fatty acid elongation complex (95); Lipid metabolism > fatty acid biosynthesis > endoplasmic reticulum-localized fatty acid elongase (FAE) system > very long chain fatty acid elongation (5)

Lipid metabolism > fatty acid biosynthesis > endoplasmic reticulum-localized fatty acid elongase (FAE) system > fatty acid elongation complex (95):
PH02Gene01331 PH02Gene03249 PH02Gene03898 PH02Gene04067 PH02Gene04189 PH02Gene04224 PH02Gene04523 PH02Gene04838 PH02Gene05276 PH02Gene05290 PH02Gene05291 PH02Gene05292 PH02Gene05294 PH02Gene05497 PH02Gene05867 PH02Gene07184 PH02Gene08111 PH02Gene08522 PH02Gene08523 PH02Gene09171 PH02Gene10988 PH02Gene10989 PH02Gene11241 PH02Gene11319 PH02Gene11749
PH02Gene11819 PH02Gene12112 PH02Gene13998 PH02Gene14140 PH02Gene17883 PH02Gene18354 PH02Gene19062 PH02Gene19184 PH02Gene20318 PH02Gene21017 PH02Gene21033 PH02Gene23083 PH02Gene23085 PH02Gene24324 PH02Gene24901 PH02Gene24913 PH02Gene25244 PH02Gene25383 PH02Gene25435 PH02Gene25671 PH02Gene27352 PH02Gene27712 PH02Gene28019 PH02Gene28020 PH02Gene28456
PH02Gene28594 PH02Gene28769 PH02Gene28771 PH02Gene28772 PH02Gene30023 PH02Gene30409 PH02Gene31154 PH02Gene31156 PH02Gene33189 PH02Gene34251 PH02Gene34451 PH02Gene34829 PH02Gene36277 PH02Gene36323 PH02Gene36499 PH02Gene38419 PH02Gene40857 PH02Gene40895 PH02Gene40996 PH02Gene41917 PH02Gene42659 PH02Gene43454 PH02Gene43832 PH02Gene43835 PH02Gene44899
PH02Gene45095 PH02Gene45096 PH02Gene45654 PH02Gene45859 PH02Gene45959 PH02Gene45964 PH02Gene46139 PH02Gene46600 PH02Gene46611 PH02Gene46903 PH02Gene47315 PH02Gene48271 PH02Gene48301 PH02Gene48779 PH02Gene49709 PH02Gene49935 PH02Gene49970 PH02Gene50289 PH02Gene50930 PH02Gene50954

Lipid metabolism > fatty acid biosynthesis > endoplasmic reticulum-localized fatty acid elongase (FAE) system > very long chain fatty acid elongation (5):
PH02Gene01752, PH02Gene32749, PH02Gene36779, PH02Gene38532, PH02Gene39447
